Pathway: Citrate cycle (TCA cycle) - Proteus hauseri
KEGG pathway phau00020
Organism: Proteus hauseri (Prokaryotes > Bacteria > Enterobacteria > Proteus)
Projected from a reference pathway through KEGG orthologs, so not all of it need apply to this organism.
Class: Metabolism > Carbohydrate metabolism

[Citrate cycle (TCA cycle, Krebs cycle) (module M00009, complete in this genome)]
(1) Acetyl-CoA + Oxaloacetate <=> Citrate. Citrate + CoA <=> Acetyl-CoA + H2O + Oxaloacetate (R00351, EC 2.3.3.1). Catalysed by citrate synthase: gltA (PH4a_12170).
(2) Citrate <=> Isocitrate. Citrate <=> cis-Aconitate + H2O (R01325, EC 4.2.1.3). Catalysed by aconitate hydratase 2 / 2-methylisocitrate dehydratase: acnB (PH4a_02175); aconitate hydratase A / 2-methylisocitrate dehydratase: acnA (PH4a_14860). Then: Isocitrate <=> cis-Aconitate + H2O (R01900, EC 4.2.1.3). Catalysed by aconitate hydratase 2 / 2-methylisocitrate dehydratase: acnB; aconitate hydratase A / 2-methylisocitrate dehydratase: acnA. Alternatively: Citrate <=> Isocitrate (R01324, EC 4.2.1.3). Catalysed by aconitate hydratase 2 / 2-methylisocitrate dehydratase: acnB; aconitate hydratase A / 2-methylisocitrate dehydratase: acnA.
(3) Isocitrate => 2-Oxoglutarate. Isocitrate + NADP+ <=> Oxalosuccinate + NADPH + H+ (R01899, EC 1.1.1.42). Catalysed by isocitrate dehydrogenase: PH4a_13775. Then: Oxalosuccinate <=> 2-Oxoglutarate + CO2 (R00268, EC 1.1.1.42). Catalysed by isocitrate dehydrogenase: PH4a_13775. Alternatively: Isocitrate + NADP+ <=> 2-Oxoglutarate + CO2 + NADPH + H+ (R00267, EC 1.1.1.42). Catalysed by isocitrate dehydrogenase: PH4a_13775.
(4) 2-Oxoglutarate + Enzyme N6-(lipoyl)lysine => [Dihydrolipoyllysine-residue succinyltransferase] S-succinyldihydrolipoyllysine. 2-Oxoglutarate + Thiamin diphosphate <=> 3-Carboxy-1-hydroxypropyl-ThPP + CO2 (R00621, EC 1.2.4.2). Catalysed by 2-oxoglutarate dehydrogenase E1 component: PH4a_12195. Then: 3-Carboxy-1-hydroxypropyl-ThPP + Enzyme N6-(lipoyl)lysine <=> [Dihydrolipoyllysine-residue succinyltransferase] S-succinyldihydrolipoyllysine + Thiamin diphosphate (R03316, EC 1.2.4.2). Catalysed by 2-oxoglutarate dehydrogenase E1 component: PH4a_12195. Alternatively: 2-Oxoglutarate + Enzyme N6-(lipoyl)lysine <=> [Dihydrolipoyllysine-residue succinyltransferase] S-succinyldihydrolipoyllysine + CO2 (R01700, EC 1.2.4.2). Catalysed by 2-oxoglutarate dehydrogenase E1 component: PH4a_12195.
(5) [Dihydrolipoyllysine-residue succinyltransferase] S-succinyldihydrolipoyllysine <=> Succinyl-CoA + Enzyme N6-(dihydrolipoyl)lysine. Succinyl-CoA + Enzyme N6-(dihydrolipoyl)lysine <=> CoA + [Dihydrolipoyllysine-residue succinyltransferase] S-succinyldihydrolipoyllysine (R02570, EC 2.3.1.61). Catalysed by 2-oxoglutarate dehydrogenase E2 component (dihydrolipoamide succinyltransferase): PH4a_12200.
(6) Enzyme N6-(dihydrolipoyl)lysine <=> Enzyme N6-(lipoyl)lysine. Enzyme N6-(dihydrolipoyl)lysine + NAD+ <=> Enzyme N6-(lipoyl)lysine + NADH + H+ (R07618, EC 1.8.1.4). Catalysed by dihydrolipoyl dehydrogenase: lpdA (PH4a_02185).
(7) Succinyl-CoA <=> Succinate. ATP + Succinate + CoA <=> ADP + Orthophosphate + Succinyl-CoA (R00405, EC 6.2.1.5). Catalysed by succinyl-CoA synthetase alpha subunit: PH4a_12210; succinyl-CoA synthetase beta subunit: PH4a_12205.
(8) Succinate <=> Fumarate. Quinone + Succinate <=> Hydroquinone + Fumarate (R02164, EC 1.3.5.1). Catalysed by succinate dehydrogenase flavoprotein subunit: PH4a_12185; succinate dehydrogenase iron-sulfur subunit: sdhB (PH4a_12190); succinate dehydrogenase cytochrome b subunit: PH4a_12175; succinate dehydrogenase membrane anchor subunit: sdhD (PH4a_12180); succinate dehydrogenase flavoprotein subunit: PH4a_09335; succinate dehydrogenase iron-sulfur subunit: PH4a_09330; succinate dehydrogenase subunit C: PH4a_09325; succinate dehydrogenase subunit D: PH4a_09320.
(9) Fumarate <=> (S)-Malate. (S)-Malate <=> Fumarate + H2O (R01082, EC 4.2.1.2). Catalysed by fumarate hydratase, class II: fumC (PH4a_14995).
(10) (S)-Malate <=> Oxaloacetate. (S)-Malate + NAD+ <=> Oxaloacetate + NADH + H+ (R00342, EC 1.1.1.37). Catalysed by malate dehydrogenase: PH4a_08450.

[Pyruvate oxidation, pyruvate => acetyl-CoA (module M00307, complete in this genome)]
(1) Pyruvate + Thiamin diphosphate => 2-(alpha-Hydroxyethyl)thiamine diphosphate. Pyruvate + Thiamin diphosphate <=> 2-(alpha-Hydroxyethyl)thiamine diphosphate + CO2 (R00014, EC 1.2.4.1). Catalysed by pyruvate dehydrogenase E1 component: aceE (PH4a_02195).
(2) 2-(alpha-Hydroxyethyl)thiamine diphosphate + Enzyme N6-(lipoyl)lysine <=> [Dihydrolipoyllysine-residue acetyltransferase] S-acetyldihydrolipoyllysine + Thiamin diphosphate (R03270, EC 1.2.4.1). Catalysed by pyruvate dehydrogenase E1 component: aceE.
(3) [Dihydrolipoyllysine-residue acetyltransferase] S-acetyldihydrolipoyllysine <=> Acetyl-CoA + Enzyme N6-(dihydrolipoyl)lysine. Acetyl-CoA + Enzyme N6-(dihydrolipoyl)lysine <=> CoA + [Dihydrolipoyllysine-residue acetyltransferase] S-acetyldihydrolipoyllysine (R02569, EC 2.3.1.12). Catalysed by pyruvate dehydrogenase E2 component (dihydrolipoyllysine-residue acetyltransferase): aceF (PH4a_02190).
- Alternative to steps 1-3: Pyruvate => Acetyl-CoA. Pyruvate + CoA + NAD+ <=> Acetyl-CoA + CO2 + NADH + H+ (R00209, EC 1.2.1.104). Catalysed by pyruvate dehydrogenase E1 component: aceE; dihydrolipoyl dehydrogenase: lpdA; pyruvate dehydrogenase E2 component (dihydrolipoyllysine-residue acetyltransferase): aceF. Alternatively: 2 Reduced ferredoxin + Acetyl-CoA + CO2 + 2 H+ <=> 2 Oxidized ferredoxin + Pyruvate + CoA (R01196, EC 1.2.7.1). Catalysed by pyruvate-ferredoxin/flavodoxin oxidoreductase: nifJ (PH4a_15335). Alternatively: Pyruvate + CoA + Oxidized flavodoxin <=> Acetyl-CoA + CO2 + Reduced flavodoxin (R10866, EC 1.2.8.1). Catalysed by pyruvate-ferredoxin/flavodoxin oxidoreductase: nifJ.
(4) Enzyme N6-(dihydrolipoyl)lysine <=> Enzyme N6-(lipoyl)lysine. Reaction R07618 (lpdA), as in step 6 of module M00009.

[Further reactions]
- Oxaloacetate => Phosphoenolpyruvate. ATP + Oxaloacetate <=> ADP + Phosphoenolpyruvate + CO2 (R00341, EC 4.1.1.49). Catalysed by phosphoenolpyruvate carboxykinase (ATP): pckA (PH4a_06630).

[Modules complete in this genome]
- Citrate cycle, first carbon oxidation, oxaloacetate => 2-oxoglutarate (M00010)
- Citrate cycle, second carbon oxidation, 2-oxoglutarate => oxaloacetate (M00011)
- Gluconeogenesis, oxaloacetate => fructose-6P (M00003)
- Citrate cycle (TCA cycle, Krebs cycle) (M00009)
- Pyruvate oxidation, pyruvate => acetyl-CoA (M00307)
